RNA biosynthesis > RNA polymerase II-dependent transcription > transcription co-activation > TAF module shared with SAGA/TFIId complexes > component TAF5
Beta vulgaris subsp. vulgaris, MapMan bin assignment (MapMan store resource 534)

Identifier: 15.3.4.1.1
Parent bin: RNA biosynthesis > RNA polymerase II-dependent transcription > transcription co-activation > TAF module shared with SAGA/TFIId complexes

Genes assigned to this bin (1):
- bv1_017120_jmpg
